A KEGG organism pathway
Organism: Paraburkholderia terrae (Prokaryotes > Bacteria > Betaproteobacteria > Paraburkholderia)
The steps and any description are KEGG's general ones. This genome's genes are matched to them by orthology.

Reaction sequence 1
1) L-Glutamate => L-Glutamyl-tRNA(Glu). tRNA(Glu) + L-Glutamate + ATP <=> L-Glutamyl-tRNA(Glu) + Diphosphate + AMP (R05578, EC 6.1.1.17). Catalysed by glutamyl-tRNA synthetase: C2L65_06100.
2) L-Glutamyl-tRNA(Glu) => (S)-4-Amino-5-oxopentanoate. L-Glutamyl-tRNA(Glu) + NADPH + H+ <=> (S)-4-Amino-5-oxopentanoate + tRNA(Glu) + NADP+ (R04109, EC 1.2.1.70). Catalysed by glutamyl-tRNA reductase: C2L65_14060.
3) (S)-4-Amino-5-oxopentanoate => 5-Aminolevulinate. 5-Aminolevulinate <=> (S)-4-Amino-5-oxopentanoate (R02272, EC 5.4.3.8). Catalysed by glutamate-1-semialdehyde 2,1-aminomutase: hemL (C2L65_03275).
4) 5-Aminolevulinate => Porphobilinogen. 2 5-Aminolevulinate <=> Porphobilinogen + 2 H2O (R00036, EC 4.2.1.24). Catalysed by porphobilinogen synthase: C2L65_14540.
5) Porphobilinogen => Hydroxymethylbilane. 4 Porphobilinogen + H2O <=> Hydroxymethylbilane + 4 Ammonia (R00084, EC 2.5.1.61). Catalysed by hydroxymethylbilane synthase: C2L65_11360.
6) Hydroxymethylbilane => Uroporphyrinogen III. Hydroxymethylbilane <=> Uroporphyrinogen III + H2O (R03165, EC 4.2.1.75). Catalysed by uroporphyrinogen III methyltransferase / synthase: C2L65_11355.
7) Uroporphyrinogen III => Coproporphyrinogen III. Uroporphyrinogen III <=> Coproporphyrinogen III + 4 CO2 (R03197, EC 4.1.1.37). Catalysed by uroporphyrinogen decarboxylase: C2L65_15720.
8) Coproporphyrinogen III => Protoporphyrinogen IX. Coproporphyrinogen III + Oxygen <=> Protoporphyrinogen IX + 2 CO2 + 2 H2O (R03220, EC 1.3.3.3). Catalysed by coproporphyrinogen III oxidase: C2L65_10835. Alternatively: Coproporphyrinogen III + 2 S-Adenosyl-L-methionine <=> Protoporphyrinogen IX + 2 CO2 + 2 L-Methionine + 2 5'-Deoxyadenosine (R06895, EC 1.3.98.3). Catalysed by oxygen-independent coproporphyrinogen III oxidase: hemN (C2L65_03175).
9) Protoporphyrinogen IX => Protoporphyrin. Protoporphyrinogen IX + 3 Acceptor <=> Protoporphyrin + 3 Reduced acceptor (R12605, EC 1.3.99.-). Catalysed by protoporphyrinogen IX oxidase: C2L65_13345.
10) Protoporphyrin => Heme. Protoporphyrin + Fe2+ <=> Heme + 2 H+ (R00310, EC 4.98.1.1). Catalysed by protoporphyrin/coproporphyrin ferrochelatase: C2L65_12925.

Reaction sequence 2
1) Cob(II)yrinate a,c diamide => Adenosyl cobyrinate a,c diamide. 2 ATP + 2 Cob(II)yrinate a,c diamide + [Reduced NADPH---hemoprotein reductase] <=> 2 Triphosphate + 2 Adenosyl cobyrinate a,c diamide + [Oxidized NADPH---hemoprotein reductase] (R12184, EC 2.5.1.17). Catalysed by cob(I)alamin adenosyltransferase: C2L65_12980; cob(I)alamin adenosyltransferase: cobO (C2L65_21790).
2) Adenosyl cobyrinate a,c diamide => Adenosyl cobyrinate hexaamide. Adenosyl cobyrinate a,c diamide + 4 L-Glutamine + 4 ATP + 4 H2O <=> Adenosyl cobyrinate hexaamide + 4 L-Glutamate + 4 Orthophosphate + 4 ADP (R05225, EC 6.3.5.10). Catalysed by adenosylcobyric acid synthase: C2L65_11500.
3) Adenosyl cobyrinate hexaamide => Adenosyl cobinamide. ATP + Adenosyl cobyrinate hexaamide + (R)-1-Aminopropan-2-ol <=> ADP + Orthophosphate + Adenosyl cobinamide (R07302, EC 6.3.1.10). Catalysed by cobalamin biosynthesis protein CobC: C2L65_11515; adenosylcobinamide-phosphate synthase: C2L65_11510, C2L65_04095.
4) Adenosyl cobinamide => Adenosyl cobinamide phosphate. Adenosyl cobinamide + ATP <=> Adenosyl cobinamide phosphate + ADP (R05221, EC 2.7.1.156). Catalysed by adenosylcobinamide kinase / adenosylcobinamide-phosphate guanylyltransferase: C2L65_11505. Alternatively: Adenosyl cobinamide + GTP <=> Adenosyl cobinamide phosphate + GDP (R06558, EC 2.7.1.156). Catalysed by adenosylcobinamide kinase / adenosylcobinamide-phosphate guanylyltransferase: C2L65_11505.
  Alternative to steps 3-4: Adenosyl cobyrinate hexaamide => Adenosyl cobinamide phosphate. Adenosyl cobyrinate hexaamide + D-1-Aminopropan-2-ol O-phosphate + ATP <=> Adenosyl cobinamide phosphate + ADP + Orthophosphate (R06529, EC 6.3.1.10). Catalysed by cobalamin biosynthesis protein CobC: C2L65_11515; adenosylcobinamide-phosphate synthase: C2L65_11510, C2L65_04095.
5) Adenosyl cobinamide phosphate => Adenosine-GDP-cobinamide. Adenosyl cobinamide phosphate + GTP <=> Adenosine-GDP-cobinamide + Diphosphate (R05222, EC 2.7.7.62). Catalysed by adenosylcobinamide kinase / adenosylcobinamide-phosphate guanylyltransferase: C2L65_11505.
6) New starting compound: Dimethylbenzimidazole => N1-(5-Phospho-alpha-D-ribosyl)-5,6-dimethylbenzimidazole. Nicotinate D-ribonucleotide + Dimethylbenzimidazole <=> Nicotinate + N1-(5-Phospho-alpha-D-ribosyl)-5,6-dimethylbenzimidazole + H+ (R04148, EC 2.4.2.21). Catalysed by nicotinate-nucleotide--dimethylbenzimidazole phosphoribosyltransferase: cobT (C2L65_11535).
7) N1-(5-Phospho-alpha-D-ribosyl)-5,6-dimethylbenzimidazole => alpha-Ribazole. N1-(5-Phospho-alpha-D-ribosyl)-5,6-dimethylbenzimidazole + H2O <=> alpha-Ribazole + Orthophosphate (R04594, EC 3.1.3.73). Catalysed by alpha-ribazole phosphatase: cobC (C2L65_11525).
8) Adenosine-GDP-cobinamide + alpha-Ribazole => Cobamide coenzyme. Cobamide coenzyme + GMP <=> Adenosine-GDP-cobinamide + alpha-Ribazole (R05223, EC 2.7.8.26). Catalysed by adenosylcobinamide-GDP ribazoletransferase: C2L65_11530.

Reaction sequence 3 (genes listed for only part of it)
1) Uroporphyrinogen III => Precorrin 2. 2 S-Adenosyl-L-methionine + Uroporphyrinogen III <=> 2 S-Adenosyl-L-homocysteine + Precorrin 2 (R03194, EC 2.1.1.107). Catalysed by uroporphyrin-III C-methyltransferase: cobA (C2L65_21800), cobA (C2L65_19550), cobA (C2L65_11635); uroporphyrinogen III methyltransferase / synthase: C2L65_11355.
2) Precorrin 2 => Sirohydrochlorin. Reaction R03947. No gene is listed for this step.
3) Sirohydrochlorin => Cobalt-sirohydrochlorin. Sirohydrochlorin + Cobalt ion <=> Cobalt-sirohydrochlorin + 2 H+ (R05807, EC 4.99.1.3). Catalysed by sirohydrochlorin cobaltochelatase: C2L65_11625.
4) Cobalt-sirohydrochlorin => Cobalt-factor III. Cobalt-sirohydrochlorin + S-Adenosyl-L-methionine <=> Cobalt-factor III + S-Adenosyl-L-homocysteine (R05808, EC 2.1.1.151). Catalysed by precorrin-2/cobalt-factor-2 C20-methyltransferase: C2L65_21850.
5) Cobalt-factor III => Cobalt-precorrin 4. S-Adenosyl-L-methionine + Cobalt-factor III + Reduced acceptor <=> S-Adenosyl-L-homocysteine + Cobalt-precorrin 4 + Acceptor (R11580, EC 2.1.1.272). Catalysed by cobalt-precorrin 5A hydrolase / cobalt-factor III methyltransferase / precorrin-3B C17-methyltransferase: cobJ (C2L65_21845).
6) Cobalt-precorrin 4 => Cobalt-precorrin 5A. Cobalt-precorrin 4 + S-Adenosyl-L-methionine <=> Cobalt-precorrin 5A + S-Adenosyl-L-homocysteine (R05810, EC 2.1.1.271). Catalysed by precorrin-4/cobalt-precorrin-4 C11-methyltransferase: cobM (C2L65_21880).
7) Cobalt-precorrin 5A => Cobalt-precorrin 5B. Cobalt-precorrin 5A + H2O <=> Cobalt-precorrin 5B + Acetaldehyde (R07772, EC 3.7.1.12). Catalysed by cobalt-precorrin 5A hydrolase: C2L65_21795; cobalt-precorrin 5A hydrolase / cobalt-factor III methyltransferase / precorrin-3B C17-methyltransferase: cobJ.
8) Cobalt-precorrin 5B => Cobalt-precorrin 6. Cobalt-precorrin 5B + S-Adenosyl-L-methionine <=> Cobalt-precorrin 6 + S-Adenosyl-L-homocysteine (R07773, EC 2.1.1.195). Catalysed by cobalt-precorrin-5B (C1)-methyltransferase: C2L65_21870.
9) Cobalt-precorrin 6 => Cobalt-dihydro-precorrin 6. Cobalt-precorrin 6 + NADH + H+ <=> Cobalt-dihydro-precorrin 6 + NAD+ (R05812, EC 1.3.1.106). Catalysed by precorrin-6A/cobalt-precorrin-6A reductase: C2L65_21875.
10) Cobalt-dihydro-precorrin 6 => Cobalt-precorrin 7. Cobalt-dihydro-precorrin 6 + S-Adenosyl-L-methionine <=> Cobalt-precorrin 7 + S-Adenosyl-L-homocysteine + CO2 (R07774, EC 2.1.1.196). Catalysed by precorrin-6B C5,15-methyltransferase / cobalt-precorrin-6B C5,C15-methyltransferase: C2L65_21865.
11) Cobalt-precorrin 7 => Cobalt-precorrin 8. Cobalt-precorrin 7 + S-Adenosyl-L-methionine <=> Cobalt-precorrin 8 + S-Adenosyl-L-homocysteine (R07775, EC 2.1.1.289). Catalysed by precorrin-6B C5,15-methyltransferase / cobalt-precorrin-6B C5,C15-methyltransferase: C2L65_21865.
12) Cobalt-precorrin 8 <=> Cobyrinate (R05814, EC 5.4.99.60). Catalysed by precorrin-8X/cobalt-precorrin-8 methylmutase: C2L65_21855.
13) Cobyrinate => Cob(II)yrinate a,c diamide. Cobyrinate + 2 L-Glutamine + 2 ATP + 2 H2O <=> Cob(II)yrinate a,c diamide + 2 L-Glutamate + 2 ADP + 2 Orthophosphate (R05815, EC 6.3.5.11). Catalysed by cobyrinic acid a,c-diamide synthase: C2L65_21785.

Reaction sequence 4 (genes listed for only part of it)
1) Uroporphyrinogen III => Precorrin 2. Reaction R03194 (cobA, C2L65_11355), as in step 1 of reaction sequence 3.
2) Precorrin 2 => Precorrin 3A. S-Adenosyl-L-methionine + Precorrin 2 <=> S-Adenosyl-L-homocysteine + Precorrin 3A + H+ (R03948, EC 2.1.1.130). Catalysed by precorrin-2/cobalt-factor-2 C20-methyltransferase: C2L65_21850.
3) Precorrin 3A => Precorrin 3B. Precorrin 3A + Oxygen + NADH + H+ <=> Precorrin 3B + NAD+ + H2O (R05217, EC 1.14.13.83). Catalysed by precorrin-3B synthase: cobG (C2L65_21860).
4) Precorrin 3B => Precorrin 4. S-Adenosyl-L-methionine + Precorrin 3B <=> S-Adenosyl-L-homocysteine + Precorrin 4 (R05180, EC 2.1.1.131). Catalysed by cobalt-precorrin 5A hydrolase / cobalt-factor III methyltransferase / precorrin-3B C17-methyltransferase: cobJ.
5) Precorrin 4 => Precorrin 5. S-Adenosyl-L-methionine + Precorrin 4 <=> S-Adenosyl-L-homocysteine + Precorrin 5 (R05181, EC 2.1.1.133). Catalysed by precorrin-4/cobalt-precorrin-4 C11-methyltransferase: cobM.
6) Precorrin 5 => Precorrin 6X. Reaction R05219. No gene is listed for this step.
7) Precorrin 6X => Precorrin 6Y. Precorrin 6Y + NADP+ <=> Precorrin 6X + NADPH + H+ (R05150, EC 1.3.1.54). Catalysed by precorrin-6A/cobalt-precorrin-6A reductase: C2L65_21875.
8) Precorrin 6Y => Precorrin 8X. 2 S-Adenosyl-L-methionine + Precorrin 6Y <=> 2 S-Adenosyl-L-homocysteine + Precorrin 8X + CO2 (R05149, EC 2.1.1.132). Catalysed by precorrin-6B C5,15-methyltransferase / cobalt-precorrin-6B C5,C15-methyltransferase: C2L65_21865.
9) Precorrin 8X <=> Hydrogenobyrinate (R05177, EC 5.4.99.61). Catalysed by precorrin-8X/cobalt-precorrin-8 methylmutase: C2L65_21855.
10) Hydrogenobyrinate => Hydrogenobyrinate a,c diamide. Hydrogenobyrinate + 2 L-Glutamine + 2 ATP + 2 H2O <=> Hydrogenobyrinate a,c diamide + 2 Orthophosphate + 2 L-Glutamate + 2 ADP (R05224, EC 6.3.5.9). Catalysed by cobyrinic acid a,c-diamide synthase: C2L65_21785.
11) Hydrogenobyrinate a,c diamide => Cob(II)yrinate a,c diamide. Hydrogenobyrinate a,c diamide + Cobalt ion + ATP + H2O <=> Cob(II)yrinate a,c diamide + Orthophosphate + ADP + H+ (R05227, EC 6.6.1.2). Catalysed by cobaltochelatase CobN: C2L65_21815.

Further reactions
  Coproporphyrin III => Fe-coproporphyrin III. Fe-coproporphyrin III + 2 H+ <=> Coproporphyrin III + Fe2+ (R11329, EC 4.99.1.9). Catalysed by protoporphyrin/coproporphyrin ferrochelatase: C2L65_12925.
  Cob(I)yrinate a,c diamide => Adenosyl cobyrinate a,c diamide. Cob(I)yrinate a,c diamide + ATP <=> Adenosyl cobyrinate a,c diamide + Triphosphate (R05220, EC 2.5.1.17). Catalysed by cob(I)alamin adenosyltransferase: C2L65_12980; cob(I)alamin adenosyltransferase: cobO.
  Uroporphyrinogen I => Coproporphyrinogen I. Uroporphyrinogen I <=> Coproporphyrinogen I + 4 CO2 (R04972, EC 4.1.1.37). Catalysed by uroporphyrinogen decarboxylase: C2L65_15720.
  Protoporphyrin => Magnesium protoporphyrin. ATP + Protoporphyrin + Magnesium cation + H2O <=> ADP + Orthophosphate + Magnesium protoporphyrin + 2 H+ (R03877, EC 6.6.1.1). Catalysed by magnesium chelatase subunit I: C2L65_21820.
  Fe2+ => Fe3+. Oxygen + 4 Fe2+ + 4 H+ <=> 4 Fe3+ + 2 H2O (R00078, EC 1.16.3.1). Catalysed by bacterioferritin: C2L65_05375, C2L65_12415, bfr (C2L65_10240), bfr (C2L65_24465).
  Heme => Heme O. Heme + H2O + trans,trans-Farnesyl diphosphate <=> Heme O + Diphosphate (R07411, EC 2.5.1.141). Catalysed by heme o synthase: C2L65_01410.
  Heme O => Heme A. Heme O + H2O + 2 Acceptor <=> Heme A + 2 Reduced acceptor (R07412, EC 1.17.99.9). Catalysed by heme a synthase: C2L65_01405.
  Heme => Biliverdin-IX-delta + Fe2+. Heme + 3 Reduced acceptor + 3 Oxygen <=> Biliverdin-IX-delta + CO + Fe2+ + 3 Acceptor + 3 H2O (R11816, EC 1.14.99.58). Catalysed by heme oxygenase (biliverdin-IX-beta and delta-forming): C2L65_00605.
  Heme => Biliverdin-IX-beta + Fe2+. Heme + 3 Reduced acceptor + 3 Oxygen <=> Biliverdin-IX-beta + CO + Fe2+ + 3 Acceptor + 3 H2O (R11817, EC 1.14.99.58). Catalysed by heme oxygenase (biliverdin-IX-beta and delta-forming): C2L65_00605.
  Cob(I)alamin => Cobamide coenzyme. ATP + Cob(I)alamin <=> Triphosphate + Cobamide coenzyme (R01492, EC 2.5.1.17). Catalysed by cob(I)alamin adenosyltransferase: C2L65_12980; cob(I)alamin adenosyltransferase: cobO.
  Cobinamide => Adenosyl cobinamide. ATP + Cobinamide <=> Triphosphate + Adenosyl cobinamide (R07268, EC 2.5.1.17). Catalysed by cob(I)alamin adenosyltransferase: C2L65_12980; cob(I)alamin adenosyltransferase: cobO.

Name of this pathway: Porphyrin metabolism - Paraburkholderia terrae
KEGG pathway pter00860
Class: Metabolism > Metabolism of cofactors and vitamins

Porphyrins are a group of chemical compounds with the backbone ring structure consisting of four linked pyrrole units. Metal complexes of porphyrins, as well as those of corrinoids with the one-carbon shorter ring structure, play important biological roles. They include iron-containing heme, magnesium-containing chlorophyll, nickel-containing coenzyme F430 and cobalt-containing cobamide (such as vitamin B12 coenzyme) as shown in this map.

Modules complete in this genome
  Heme biosynthesis, plants and bacteria, glutamate => heme (M00121)
  Cobalamin biosynthesis, cobyrinate a,c-diamide => cobalamin (M00122)
